One subsystem of EMBL GEMs Leucobacter salsicius M1 8, a genome-scale metabolic model of Leucobacter salsicius M1 8: 105 reactions and 35 genes.
The model file names no subsystems; reactions are grouped by the subsystem or pathway that their identifiers have in BiGG, VMH, KEGG or MetaCyc, so a group may be only a fragment of its pathway.

1. 3-oxoacyl-[acyl-carrier-protein] reductase (n-C4:0), EC 1.1.1.100
   Acetoacetyl-ACP + H+ + NADPH <=> (3R)-3-Hydroxyacyl-[acyl-carrier protein] + NADP+  (cytosol)
   Genes: WP_017791834.1 or WP_017792065.1 or WP_017792115.1 or WP_017792211.1 or WP_017792791.1

2. 3-hydroxyacyl-[acyl-carrier-protein] dehydratase (n-C4:0), EC 4.2.1.58
   (3R)-3-Hydroxyacyl-[acyl-carrier protein] => But-2-enoyl-[acyl-carrier protein] + H2O  (cytosol)

3. Enoyl-[acyl-carrier-protein] reductase (NADH) (n-C4:0), EC 2.3.1.-
   But-2-enoyl-[acyl-carrier protein] + H+ + NADH => Butyryl-ACP (n-C4:0ACP) + NAD+  (cytosol)

4. 3-oxoacyl-[acyl-carrier-protein] synthase (n-C6:0), EC 2.3.1.86
   Butyryl-ACP (n-C4:0ACP) + H+ + Malonyl-[acyl-carrier protein] => 3-Oxohexanoyl-[acyl-carrier protein] + Acyl carrier protein + CO2  (cytosol)
   Genes: WP_017792038.1 or WP_017794147.1

5. 3-oxoacyl-[acyl-carrier-protein] reductase (n-C6:0), EC 2.3.1.86
   3-Oxohexanoyl-[acyl-carrier protein] + H+ + NADPH <=> (R)-3-Hydroxyhexanoyl-[acyl-carrier protein] + NADP+  (cytosol)
   Genes: WP_017791834.1 or WP_017792065.1 or WP_017792115.1 or WP_017792211.1 or WP_017792791.1

6. 3-hydroxyacyl-[acyl-carrier-protein] dehydratase (n-C6:0), EC 4.2.1.59
   (R)-3-Hydroxyhexanoyl-[acyl-carrier protein] => H2O + Trans-Hex-2-enoyl-[acyl-carrier protein]  (cytosol)

7. Enoyl-[acyl-carrier-protein] reductase (NADPH) (n-C6:0), EC 2.3.1.86
   H+ + NADPH + Trans-Hex-2-enoyl-[acyl-carrier protein] => Hexanoyl-ACP (n-C6:0ACP) + NADP+  (cytosol)

8. 3-oxoacyl-[acyl-carrier-protein] synthase (n-C8:0), EC 2.3.1.86
   H+ + Hexanoyl-ACP (n-C6:0ACP) + Malonyl-[acyl-carrier protein] => 3-Oxooctanoyl-[acyl-carrier protein] + Acyl carrier protein + CO2  (cytosol)
   Genes: WP_017792038.1 or WP_017794147.1

9. 3-oxoacyl-[acyl-carrier-protein] reductase (n-C8:0), EC 2.3.1.86
   3-Oxooctanoyl-[acyl-carrier protein] + H+ + NADPH <=> (R)-3-Hydroxyoctanoyl-[acyl-carrier protein] + NADP+  (cytosol)
   Genes: WP_017791834.1 or WP_017792065.1 or WP_017792115.1 or WP_017792211.1 or WP_017792791.1

10. Acyl-[acyl-carrier-protein] synthetase (n-C14:0), EC 6.2.1.20
   Acyl carrier protein + ATP + Tetradecanoate (n-C14:0) => AMP + Myristoyl-ACP (n-C14:0ACP) + Diphosphate  (cytosol)
   Genes: WP_017792051.1

11. 3-oxoacyl-[acyl-carrier-protein] synthase (n-C16:0), EC 2.3.1.86
   H+ + Malonyl-[acyl-carrier protein] + Myristoyl-ACP (n-C14:0ACP) => 3-Oxohexadecanoyl-[acyl-carrier protein] + Acyl carrier protein + CO2  (cytosol)
   Genes: WP_017792038.1 or WP_017794147.1

12. 3-oxoacyl-[acyl-carrier-protein] reductase (n-C16:0), EC 2.3.1.86
   3-Oxohexadecanoyl-[acyl-carrier protein] + H+ + NADPH <=> R-3-hydroxypalmitoyl-[acyl-carrier protein] + NADP+  (cytosol)
   Genes: WP_017791834.1 or WP_017792065.1 or WP_017792115.1 or WP_017792211.1 or WP_017792791.1

13. 3-hydroxyacyl-[acyl-carrier-protein] dehydratase (n-C16:0), EC 4.2.1.59
   R-3-hydroxypalmitoyl-[acyl-carrier protein] => H2O + Trans-Hexadec-2-enoyl-[acyl-carrier protein]  (cytosol)

14. Enoyl-[acyl-carrier-protein] reductase (NADPH) (n-C16:0), EC 1.3.1.10
   H+ + NADPH + Trans-Hexadec-2-enoyl-[acyl-carrier protein] => NADP+ + Palmitoyl-ACP (n-C16:0ACP)  (cytosol)

15. 3-oxoacyl-[acyl-carrier-protein] synthase (n-C18:0), EC 2.3.1.41
   H+ + Malonyl-[acyl-carrier protein] + Palmitoyl-ACP (n-C16:0ACP) => 3-Oxooctadecanoyl-[acyl-carrier protein] + Acyl carrier protein + CO2  (cytosol)
   Genes: WP_017792038.1 or WP_017794147.1

16. 3-oxoacyl-[acyl-carrier-protein] reductase (n-C18:0), EC 1.1.1.100
   3-Oxooctadecanoyl-[acyl-carrier protein] + H+ + NADPH <=> (R)-3-Hydroxyoctadecanoyl-[acyl-carrier protein] + NADP+  (cytosol)
   Genes: WP_017791834.1 or WP_017792065.1 or WP_017792115.1 or WP_017792211.1 or WP_017792791.1

17. 3-hydroxyacyl-[acyl-carrier-protein] dehydratase (n-C18:0), EC 4.2.1.61
   (R)-3-Hydroxyoctadecanoyl-[acyl-carrier protein] => H2O + Trans-octadec-2-enoyl-[acyl-carrier protein]  (cytosol)

18. Enoyl-[acyl-carrier-protein] reductase (NADH) (n-C18:0), EC 1.3.1.9
   H+ + NADH + Trans-octadec-2-enoyl-[acyl-carrier protein] => NAD+ + Octadecanoyl-ACP (n-C18:0ACP)  (cytosol)

19. Acyl-[acyl-carrier-protein] synthetase  (n-C14:1), EC 6.2.1.20
   Acyl carrier protein + ATP + Tetradecenoate (n-C14:1) => AMP + Diphosphate + Cis-tetradec-7-enoyl-[acyl-carrier protein] (n-C14:1)  (cytosol)
   Genes: WP_017792051.1

20. 3-oxoacyl-[acyl-carrier-protein] synthase (n-C16:1), EC 2.3.1.41
   H+ + Malonyl-[acyl-carrier protein] + Cis-tetradec-7-enoyl-[acyl-carrier protein] (n-C14:1) => 3-oxo-cis-palm-9-eoyl-[acyl-carrier protein] + Acyl carrier protein + CO2  (cytosol)
   Genes: WP_017794147.1

21. 3-oxoacyl-[acyl-carrier-protein] reductase (n-C16:1), EC 1.1.1.100
   3-oxo-cis-palm-9-eoyl-[acyl-carrier protein] + H+ + NADPH => (R)-3-hydroxy-cis-palm-9-eoyl-[acyl-carrier protein] + NADP+  (cytosol)
   Genes: WP_017791834.1 or WP_017792065.1 or WP_017792115.1 or WP_017792211.1 or WP_017792791.1

22. 3-hydroxyacyl-[acyl-carrier-protein] dehydratase (n-C16:1), EC 4.2.1.61
   (R)-3-hydroxy-cis-palm-9-eoyl-[acyl-carrier protein] => H2O + Trans-3-cis-9-palmitoleoyl-[acyl-carrier protein]  (cytosol)

23. Enoyl-[acyl-carrier-protein] reductase (NADH) (n-C16:1), EC 1.3.1.9
   H+ + NADH + Trans-3-cis-9-palmitoleoyl-[acyl-carrier protein] => Cis-hexadec-9-enoyl-[acyl-carrier protein] (n-C16:1) + NAD+  (cytosol)

24. 3-oxoacyl-[acyl-carrier-protein] synthase (n-C18:1), EC 2.3.1.179
   H+ + Cis-hexadec-9-enoyl-[acyl-carrier protein] (n-C16:1) + Malonyl-[acyl-carrier protein] => 3-oxo-cis-vacc-11-enoyl-[acyl-carrier protein] + Acyl carrier protein + CO2  (cytosol)
   Genes: WP_017792038.1 or WP_017794147.1

25. 3-oxoacyl-[acyl-carrier-protein] reductase (n-C18:1), EC 1.1.1.100
   3-oxo-cis-vacc-11-enoyl-[acyl-carrier protein] + H+ + NADPH => (R)-3-hydroxy-cis-vacc-11-enoyl-[acyl-carrier protein] + NADP+  (cytosol)
   Genes: WP_017791834.1 or WP_017792065.1 or WP_017792115.1 or WP_017792211.1 or WP_017792791.1

26. 3-hydroxyacyl-[acyl-carrier-protein] dehydratase (n-C18:1), EC 4.2.1.61
   (R)-3-hydroxy-cis-vacc-11-enoyl-[acyl-carrier protein] => H2O + Trans-3-cis-11-vacceoyl-[acyl-carrier protein]  (cytosol)

27. Enoyl-[acyl-carrier-protein] reductase (NADH) (n-C18:1), EC 1.3.1.9
   H+ + NADH + Trans-3-cis-11-vacceoyl-[acyl-carrier protein] => NAD+ + Cis-octadec-11-enoyl-[acyl-carrier protein] (n-C18:1)  (cytosol)

28. Acyl-[acyl-carrier-protein] synthetase  (n-C16:0), EC 6.2.1.20
   Acyl carrier protein + ATP + Hexadecanoate (n-C16:0) => AMP + Palmitoyl-ACP (n-C16:0ACP) + Diphosphate  (cytosol)
   Genes: WP_017792051.1

29. Acyl-[acyl-carrier-protein] synthetase  (n-C16:1)
   Acyl carrier protein + ATP + Hexadecenoate (n-C16:1) => AMP + Cis-hexadec-9-enoyl-[acyl-carrier protein] (n-C16:1) + Diphosphate  (cytosol)
   Genes: WP_017792051.1

30. Fatty-acyl-ACP hydrolase, EC 3.1.2.14
   H2O + Cis-hexadec-9-enoyl-[acyl-carrier protein] (n-C16:1) => Acyl carrier protein + H+ + Hexadecenoate (n-C16:1)  (cytosol)

31. Acyl-[acyl-carrier-protein] synthetase  (n-C18:1)
   Acyl carrier protein + ATP + Octadecenoate (n-C18:1) => AMP + Cis-octadec-11-enoyl-[acyl-carrier protein] (n-C18:1) + Diphosphate  (cytosol)
   Genes: WP_017792051.1

32. Acyl-[acyl-carrier-protein] synthetase  (n-C18:0), EC 6.2.1.20
   Acyl carrier protein + ATP + Octadecanoate (n-C18:0) => AMP + Octadecanoyl-ACP (n-C18:0ACP) + Diphosphate  (cytosol)
   Genes: WP_017792051.1

33. Acyl-[acyl-carrier-protein] synthetase  (n-C12:0), EC 6.2.1.
   Acyl carrier protein + ATP + Dodecanoate (n-C12:0) => AMP + Dodecanoyl-ACP (n-C12:0ACP) + Diphosphate  (cytosol)
   Genes: WP_017792051.1

34. 3-oxoacyl-[acyl-carrier-protein] synthase (n-C14:0), EC 2.3.1.86
   Dodecanoyl-ACP (n-C12:0ACP) + H+ + Malonyl-[acyl-carrier protein] => 3-Oxotetradecanoyl-[acyl-carrier protein] + Acyl carrier protein + CO2  (cytosol)
   Genes: WP_017792038.1 or WP_017794147.1

35. 3-oxoacyl-[acyl-carrier-protein] reductase (n-C14:0), EC 2.3.1.86
   3-Oxotetradecanoyl-[acyl-carrier protein] + H+ + NADPH <=> (R)-3-Hydroxytetradecanoyl-[acyl-carrier protein] + NADP+  (cytosol)
   Genes: WP_017791834.1 or WP_017792065.1 or WP_017792115.1 or WP_017792211.1 or WP_017792791.1

36. Acyl-[acyl-carrier-protein] synthetase  (n-C10:0), EC 6.2.1.20
   Acyl carrier protein + ATP + Decanoate (n-C10:0) => AMP + Decanoyl-ACP (n-C10:0ACP) + Diphosphate  (cytosol)
   Genes: WP_017792051.1

37. 3-oxoacyl-[acyl-carrier-protein] synthase (n-C12:0), EC 2.3.1.86
   Decanoyl-ACP (n-C10:0ACP) + H+ + Malonyl-[acyl-carrier protein] => 3-Oxododecanoyl-[acyl-carrier protein] + Acyl carrier protein + CO2  (cytosol)
   Genes: WP_017792038.1 or WP_017794147.1

38. 3-oxoacyl-[acyl-carrier-protein] reductase (n-C12:0), EC 2.3.1.86
   3-Oxododecanoyl-[acyl-carrier protein] + H+ + NADPH <=> (R)-3-Hydroxydodecanoyl-[acyl-carrier protein] + NADP+  (cytosol)
   Genes: WP_017791834.1 or WP_017792065.1 or WP_017792115.1 or WP_017792211.1 or WP_017792791.1

39. Acyl-[acyl-carrier-protein] synthetase  (n-C8:0), EC 6.2.1.
   Acyl carrier protein + ATP + Octanoate (n-C8:0) => AMP + Octanoyl-ACP (n-C8:0ACP) + Diphosphate  (cytosol)
   Genes: WP_017792051.1

40. 3-oxoacyl-[acyl-carrier-protein] synthase (n-C10:0), EC 2.3.1.86
   H+ + Malonyl-[acyl-carrier protein] + Octanoyl-ACP (n-C8:0ACP) => 3-Oxodecanoyl-[acyl-carrier protein] + Acyl carrier protein + CO2  (cytosol)
   Genes: WP_017792038.1 or WP_017794147.1

41. 3-oxoacyl-[acyl-carrier-protein] reductase (n-C10:0), EC 2.3.1.86
   3-Oxodecanoyl-[acyl-carrier protein] + H+ + NADPH <=> (R)-3-Hydroxydecanoyl-[acyl-carrier protein] + NADP+  (cytosol)
   Genes: WP_017791834.1 or WP_017792065.1 or WP_017792115.1 or WP_017792211.1 or WP_017792791.1

42. 3-hydroxyacyl-[acyl-carrier-protein] dehydratase (n-C10:0), EC 4.2.1.59
   (R)-3-Hydroxydecanoyl-[acyl-carrier protein] => H2O + Trans-Dec-2-enoyl-[acyl-carrier protein]  (cytosol)

43. Trans-2-decenoyl-ACP isomerase
   Trans-Dec-2-enoyl-[acyl-carrier protein] <=> Cis-dec-3-enoyl-[acyl-carrier protein] (n-C10:1)  (cytosol)

44. 3-oxoacyl-[acyl-carrier-protein] synthase (n-C12:1), EC 2.3.1.41
   Cis-dec-3-enoyl-[acyl-carrier protein] (n-C10:1) + H+ + Malonyl-[acyl-carrier protein] => 3-oxo-cis-dodec-5-enoyl-[acyl-carrier protein] + Acyl carrier protein + CO2  (cytosol)
   Genes: WP_017794147.1

45. 3-oxoacyl-[acyl-carrier-protein] reductase (n-C12:1), EC 1.1.1.100
   3-oxo-cis-dodec-5-enoyl-[acyl-carrier protein] + H+ + NADPH => (R)-3-hydroxy-cis-dodec-5-enoyl-[acyl-carrier protein] + NADP+  (cytosol)
   Genes: WP_017791834.1 or WP_017792065.1 or WP_017792115.1 or WP_017792211.1 or WP_017792791.1

46. 3-hydroxyacyl-[acyl-carrier-protein] dehydratase (n-C12:1), EC 4.2.1.61
   (R)-3-hydroxy-cis-dodec-5-enoyl-[acyl-carrier protein] => H2O + Trans-3-cis-5-dodecenoyl-[acyl-carrier protein]  (cytosol)

47. Enoyl-[acyl-carrier-protein] reductase (NADPH) (n-C12:1), EC 1.3.1.10
   H+ + NADPH + Trans-3-cis-5-dodecenoyl-[acyl-carrier protein] => Cis-dodec-5-enoyl-[acyl-carrier protein] (n-C12:1) + NADP+  (cytosol)

48. 3-oxoacyl-[acyl-carrier-protein] synthase (n-C14:1), EC 2.3.1.41
   Cis-dodec-5-enoyl-[acyl-carrier protein] (n-C12:1) + H+ + Malonyl-[acyl-carrier protein] => 3-oxo-cis-myristol-7-eoyl-[acyl-carrier protein] + Acyl carrier protein + CO2  (cytosol)
   Genes: WP_017794147.1

49. 3-oxoacyl-[acyl-carrier-protein] reductase (n-C14:1), EC 1.1.1.100
   3-oxo-cis-myristol-7-eoyl-[acyl-carrier protein] + H+ + NADPH => (R)-3-hydroxy-cis-myristol-7-eoyl-[acyl-carrier protein] + NADP+  (cytosol)
   Genes: WP_017791834.1 or WP_017792065.1 or WP_017792115.1 or WP_017792211.1 or WP_017792791.1

50. 3-hydroxyacyl-[acyl-carrier-protein] dehydratase (n-C14:1), EC 4.2.1.61
   (R)-3-hydroxy-cis-myristol-7-eoyl-[acyl-carrier protein] => H2O + Trans-3-cis-7-myristoleoyl-[acyl-carrier protein]  (cytosol)

51. Enoyl-[acyl-carrier-protein] reductase (NADH) (n-C14:1), EC 1.3.1.9
   H+ + NADH + Trans-3-cis-7-myristoleoyl-[acyl-carrier protein] => NAD+ + Cis-tetradec-7-enoyl-[acyl-carrier protein] (n-C14:1)  (cytosol)

52. Enoyl-[acyl-carrier-protein] reductase (NADPH) (n-C16:1), EC 1.3.1.10
   H+ + NADPH + Trans-3-cis-9-palmitoleoyl-[acyl-carrier protein] => Cis-hexadec-9-enoyl-[acyl-carrier protein] (n-C16:1) + NADP+  (cytosol)

53. D-alanine-D-alanine ligase (reversible), EC 6.3.2.4
   2 D-Alanine + ATP <=> ADP + D-Alanyl-D-alanine + H+ + Phosphate  (cytosol)
   Genes: WP_083879255.1

54. UDP-N-acetylmuramoyl-L-alanyl-D-glutamyl-meso-2,6-diaminopimeloyl-D-alanyl-D-alanine synthetase, EC 6.3.2.10
   D-Alanyl-D-alanine + ATP + UDP-N-acetylmuramoyl-L-alanyl-D-gamma-glutamyl-meso-2,6-diaminopimelate => ADP + H+ + Phosphate + UDP-N-acetylmuramoyl-L-alanyl-D-glutamyl-meso-2,6-diaminopimeloyl-D-alanyl-D-alanine  (cytosol)
   Genes: WP_017794464.1

55. Phospho-N-acetylmuramoyl-pentapeptide-transferase (meso-2,6-diaminopimelate), EC 2.7.8.13
   Undecaprenyl phosphate + UDP-N-acetylmuramoyl-L-alanyl-D-glutamyl-meso-2,6-diaminopimeloyl-D-alanyl-D-alanine => Undecaprenyl-diphospho-N-acetylmuramoyl-L-alanyl-D-glutamyl-meso-2,6-diaminopimeloyl-D-alanyl-D-alanine + UMP  (cytosol)
   Genes: WP_017794463.1

56. UDP-N-acetylglucosamine-N-acetylmuramyl-(pentapeptide)pyrophosphoryl-undecaprenol N-acetylglucosamine transferase, EC 2.4.1.227
   UDP-N-acetyl-D-glucosamine + Undecaprenyl-diphospho-N-acetylmuramoyl-L-alanyl-D-glutamyl-meso-2,6-diaminopimeloyl-D-alanyl-D-alanine => H+ + Undecaprenyl-diphospho-N-acetylmuramoyl-(N-acetylglucosamine)-L-ala-D-glu-meso-2,6-diaminopimeloyl-D-ala-D-ala + UDP  (cytosol)
   Genes: WP_017794460.1

57. Fatty-acid-CoA ligase (decanoate transport via vectoral Co-A coupling)
   ATP [cytosol] + CoA [cytosol] + Decanoate (n-C10:0) [periplasm] + H+ [periplasm] => AMP [cytosol] + Decanoyl-CoA (n-C10:0CoA) [cytosol] + H+ [cytosol] + Diphosphate [cytosol]
   Genes: WP_017792039.1 or WP_017792051.1 or WP_033349703.1

58. Fatty-acid-CoA thioesterase (decanoate), EC 3.1.2.2
   Decanoyl-CoA (n-C10:0CoA) + H2O => CoA + Decanoate (n-C10:0) + H+  (cytosol)
   Genes: WP_017794442.1

59. Fatty-acid-CoA ligase (dodecanoate transport via vectoral Co-A coupling)
   ATP [cytosol] + CoA [cytosol] + Dodecanoate (n-C12:0) [periplasm] + H+ [periplasm] => AMP [cytosol] + Dodecanoyl-CoA (n-C12:0CoA) [cytosol] + H+ [cytosol] + Diphosphate [cytosol]
   Genes: WP_017792039.1 or WP_017792051.1 or WP_033349703.1

60. Fatty-acid-CoA thioesterase (dodecanoate), EC 3.1.2.2
   Dodecanoyl-CoA (n-C12:0CoA) + H2O => CoA + Dodecanoate (n-C12:0) + H+  (cytosol)
   Genes: WP_017794442.1

61. Fatty-acid-CoA ligase (tetradecanoate transport via vectoral Co-A coupling)
   ATP [cytosol] + CoA [cytosol] + H+ [periplasm] + Tetradecanoate (n-C14:0) [periplasm] => AMP [cytosol] + H+ [cytosol] + Diphosphate [cytosol] + Tetradecanoyl-CoA (n-C14:0CoA) [cytosol]
   Genes: WP_017792039.1 or WP_017792051.1 or WP_033349703.1

62. Fatty-acid-CoA thioesterase (tetradecanoate), EC 3.1.2.2
   H2O + Tetradecanoyl-CoA (n-C14:0CoA) => CoA + H+ + Tetradecanoate (n-C14:0)  (cytosol)
   Genes: WP_017794442.1

63. Fatty-acid-CoA ligase (tetradecenoate transport via vectoral Co-A coupling)
   ATP [cytosol] + CoA [cytosol] + H+ [periplasm] + Tetradecenoate (n-C14:1) [periplasm] => AMP [cytosol] + H+ [cytosol] + Diphosphate [cytosol] + Tetradecenoyl-CoA (n-C14:1CoA) [cytosol]
   Genes: WP_017792051.1 or WP_033349703.1

64. Fatty-acid-CoA thioesterase (tetradecenoate)
   H2O + Tetradecenoyl-CoA (n-C14:1CoA) => CoA + H+ + Tetradecenoate (n-C14:1)  (cytosol)
   Genes: WP_017794442.1

65. Fatty-acid-CoA ligase (hexadecanoate transport via vectoral Co-A coupling)
   ATP [cytosol] + CoA [cytosol] + H+ [periplasm] + Hexadecanoate (n-C16:0) [periplasm] => AMP [cytosol] + H+ [cytosol] + Palmitoyl-CoA (n-C16:0CoA) [cytosol] + Diphosphate [cytosol]
   Genes: WP_017792039.1 or WP_017792051.1 or WP_033349703.1

66. Fatty-acid-CoA thioesterase (hexadecanoate), EC 3.1.2.22
   H2O + Palmitoyl-CoA (n-C16:0CoA) => CoA + H+ + Hexadecanoate (n-C16:0)  (cytosol)
   Genes: WP_017794442.1

67. Fatty-acid-CoA ligase (hexadecenoate transport via vectoral Co-A coupling)
   ATP [cytosol] + CoA [cytosol] + H+ [periplasm] + Hexadecenoate (n-C16:1) [periplasm] => AMP [cytosol] + H+ [cytosol] + Hexadecenoyl-CoA (n-C16:1CoA) [cytosol] + Diphosphate [cytosol]
   Genes: WP_017792051.1 or WP_033349703.1

68. Fatty-acid-CoA thioesterase (hexadecenoate)
   H2O + Hexadecenoyl-CoA (n-C16:1CoA) => CoA + H+ + Hexadecenoate (n-C16:1)  (cytosol)
   Genes: WP_017794442.1

69. Fatty-acid-CoA ligase (octadecanoate transport via vectoral Co-A coupling)
   ATP [cytosol] + CoA [cytosol] + H+ [periplasm] + Octadecanoate (n-C18:0) [periplasm] => AMP [cytosol] + H+ [cytosol] + Diphosphate [cytosol] + Stearoyl-CoA (n-C18:0CoA) [cytosol]
   Genes: WP_017792051.1 or WP_033349703.1

70. Fatty-acid-CoA thioesterase (octadecanoate), EC 3.1.2.2
   H2O + Stearoyl-CoA (n-C18:0CoA) => CoA + H+ + Octadecanoate (n-C18:0)  (cytosol)
   Genes: WP_017794442.1

71. Fatty-acid-CoA ligase (octadecenoate transport via vectoral Co-A coupling)
   ATP [cytosol] + CoA [cytosol] + H+ [periplasm] + Octadecenoate (n-C18:1) [periplasm] => AMP [cytosol] + H+ [cytosol] + Octadecenoyl-CoA (n-C18:1CoA) [cytosol] + Diphosphate [cytosol]
   Genes: WP_017792051.1 or WP_033349703.1

72. Fatty-acid-CoA thioesterase (octadecenoate)
   H2O + Octadecenoyl-CoA (n-C18:1CoA) => CoA + H+ + Octadecenoate (n-C18:1)  (cytosol)
   Genes: WP_017794442.1

73. Fatty-acid-CoA ligase (hexanoate transport via vectoral Co-A coupling)
   ATP [cytosol] + CoA [cytosol] + H+ [periplasm] + Hexanoate (n-C6:0) [periplasm] => AMP [cytosol] + H+ [cytosol] + Hexanoyl-CoA (n-C6:0CoA) [cytosol] + Diphosphate [cytosol]
   Genes: WP_017792039.1 or WP_017792051.1 or WP_033349703.1

74. Fatty-acid-CoA thioesterase (hexanoate)
   H2O + Hexanoyl-CoA (n-C6:0CoA) => CoA + H+ + Hexanoate (n-C6:0)  (cytosol)
   Genes: WP_017794442.1

75. Fatty-acid-CoA ligase (octanoate transport via vectoral Co-A coupling)
   ATP [cytosol] + CoA [cytosol] + H+ [periplasm] + Octanoate (n-C8:0) [periplasm] => AMP [cytosol] + H+ [cytosol] + Octanoyl-CoA (n-C8:0CoA) [cytosol] + Diphosphate [cytosol]
   Genes: WP_017792039.1 or WP_017792051.1 or WP_033349703.1

76. Fatty-acid-CoA thioesterase (octanoate)
   H2O + Octanoyl-CoA (n-C8:0CoA) => CoA + H+ + Octanoate (n-C8:0)  (cytosol)
   Genes: WP_017794442.1

77. Alpha-D-glucose cytidylyltransferase, EC 2.7.7.33
   CTP + D-Glucose 1-phosphate + H+ <=> Diphosphate + CDP-glucose  (cytosol)

78. CDP glucose 4 6 dehydratase, EC 4.2.1.45
   CDP-glucose => H2O + CDP-4-dehydro-6-deoxy-D-glucose  (cytosol)

79. CDP 4 dehydro 6 deoxyglucose reductase
   H+ + NADH + CDP-4-dehydro-6-deoxy-D-glucose => H2O + NAD+ + CDP-4-dehydro-3-6-dideoxy-D-glucose  (cytosol)

80. CDP abequose synthase
   H+ + NADH + CDP-4-dehydro-3-6-dideoxy-D-glucose => NAD+ + CDP-abequose  (cytosol)

81. Glucose-1-phosphate thymidylyltransferase, EC 2.7.7.24
   DTTP + D-Glucose 1-phosphate + H+ => DTDPglucose + Diphosphate  (cytosol)
   Genes: WP_017792551.1 or WP_017794419.1

82. DTDPglucose 4,6-dehydratase, EC 4.2.1.46
   DTDPglucose => DTDP-4-dehydro-6-deoxy-D-glucose + H2O  (cytosol)
   Genes: WP_017792550.1 or WP_026139402.1

83. DTDP-4-dehydrorhamnose 3,5-epimerase, EC 5.1.3.13
   DTDP-4-dehydro-6-deoxy-D-glucose => DTDP-4-dehydro-6-deoxy-L-mannose  (cytosol)

84. DTDP-4-dehydrorhamnose reductase, EC 1.1.1.133
   DTDP-4-dehydro-6-deoxy-L-mannose + H+ + NADPH => DTDP-L-rhamnose + NADP+  (cytosol)
   Genes: WP_017792549.1

85. UTP-glucose-1-phosphate uridylyltransferase (irreversible), EC 2.7.7.9
   D-Glucose 1-phosphate + H+ + UTP => Diphosphate + UDPglucose  (cytosol)
   Genes: WP_017793255.1

86. UDPglucose 6-dehydrogenase, EC 1.1.1.22
   H2O + 2 NAD+ + UDPglucose => 3 H+ + 2 NADH + UDP-D-glucuronate  (cytosol)
   Genes: WP_017793232.1

87. Glutamine-fructose-6-phosphate transaminase, EC 2.6.1.16
   D-Fructose 6-phosphate + L-Glutamine => D-Glucosamine 6-phosphate + L-Glutamate  (cytosol)
   Genes: WP_017793400.1

88. Phosphoglucosamine mutase, EC 5.4.2.10
   D-Glucosamine 1-phosphate <=> D-Glucosamine 6-phosphate  (cytosol)
   Genes: WP_017792927.1

89. Glutamate racemase, EC 5.1.1.3
   D-Glutamate <=> L-Glutamate  (cytosol)
   Genes: WP_017793866.1

90. Mannose-1-phosphate guanylyltransferase (GDP), EC 2.7.7.22
   GDP + H+ + D-Mannose 1-phosphate => GDP-D-mannose + Phosphate  (cytosol)
   Genes: WP_017792360.1

91. Myo-inositol 1-phosphatase, EC 3.1.3.25
   H2O + 1D-myo-Inositol 1-phosphate => Myo-Inositol + Phosphate  (cytosol)
   Genes: WP_017793627.1

92. Murein polymerizing transglycosylase
   2 Undecaprenyl-diphospho-N-acetylmuramoyl-(N-acetylglucosamine)-L-ala-D-glu-meso-2,6-diaminopimeloyl-D-ala-D-ala => 2 H+ + Two linked disacharide pentapeptide murein units (uncrosslinked, middle of chain) + 2 Undecaprenyl diphosphate  (extracellular space)
   Genes: WP_083879159.1

93. Murein crosslinking transpeptidase 1A:(A2pm->D-ala) (periplasm)
   Two linked disacharide pentapeptide murein units (uncrosslinked, middle of chain) => D-Alanine + Two disacharide linked murein units, pentapeptide crosslinked tetrapeptide (A2pm->D-ala) (middle of chain)  (extracellular space)
   Genes: WP_083879159.1

94. Murein crosslinking transpeptidase 1B:(A2pm->A2pm) (periplasm)
   Two linked disacharide pentapeptide murein units (uncrosslinked, middle of chain) => D-Alanyl-D-alanine + Two disacharide linked murein units, pentapeptide corsslinked tripeptide (A2pm->A2pm) (middle of chain)  (extracellular space)
   Genes: WP_083879159.1

95. Murein polymerizing transglycosylase 2 (three linked units)
   Two linked disacharide pentapeptide murein units (uncrosslinked, middle of chain) + Undecaprenyl-diphospho-N-acetylmuramoyl-(N-acetylglucosamine)-L-ala-D-glu-meso-2,6-diaminopimeloyl-D-ala-D-ala => H+ + Three linked disacharide pentapeptide murein units (uncrosslinked, middle of chain) + Undecaprenyl diphosphate  (extracellular space)
   Genes: WP_083879159.1

96. Murein crosslinking transpeptidase 1A:(A2pm->D-ala) (periplasm)
   Three linked disacharide pentapeptide murein units (uncrosslinked, middle of chain) => 2 D-Alanine + Three disacharide linked murein units (pentapeptide crosslinked tetrapeptide (A2pm->D-ala) tetrapeptide corsslinked tetrapeptide (A2pm->D-ala)) (middle of chain)  (extracellular space)
   Genes: WP_083879159.1

97. O-antigen Acetyl-Transferase
   Acetyl-CoA + Undecaprenyl diphosphate galactose-rhamnose-mannose-abequose => CoA + Undecaprenyl diphosphate galactose-rhamnose-mannose-abequose-acetyl  (cytosol)

98. UDP-N-acetylglucosamine diphosphorylase, EC 2.7.7.23
   N-Acetyl-D-glucosamine 1-phosphate + H+ + UTP => Diphosphate + UDP-N-acetyl-D-glucosamine  (cytosol)

99. UDP-N-acetylglucosamine 1-carboxyvinyltransferase, EC 2.5.1.7
   Phosphoenolpyruvate + UDP-N-acetyl-D-glucosamine => Phosphate + UDP-N-acetyl-3-O-(1-carboxyvinyl)-D-glucosamine  (cytosol)
   Genes: WP_051053807.1

100. UDP-N-acetylenolpyruvoylglucosamine reductase, EC 1.3.1.98
   H+ + NADPH + UDP-N-acetyl-3-O-(1-carboxyvinyl)-D-glucosamine => NADP+ + UDP-N-acetylmuramate  (cytosol)
   Genes: WP_017792944.1

101. UDP-N-acetylmuramoyl-L-alanine synthetase, EC 6.3.2.8
   L-Alanine + ATP + UDP-N-acetylmuramate => ADP + H+ + Phosphate + UDP-N-acetylmuramoyl-L-alanine  (cytosol)
   Genes: WP_017794459.1

102. UDP-N-acetylmuramoyl-L-alanyl-D-glutamate synthetase, EC 6.3.2.9
   ATP + D-Glutamate + UDP-N-acetylmuramoyl-L-alanine => ADP + H+ + Phosphate + UDP-N-acetylmuramoyl-L-alanyl-D-glutamate  (cytosol)
   Genes: WP_017794462.1

103. UDP-N-acetylmuramoyl-L-alanyl-D-glutamyl-meso-2,6-diaminopimelate synthetase, EC 6.3.2.13
   Meso-2,6-Diaminoheptanedioate + ATP + UDP-N-acetylmuramoyl-L-alanyl-D-glutamate => ADP + H+ + Phosphate + UDP-N-acetylmuramoyl-L-alanyl-D-gamma-glutamyl-meso-2,6-diaminopimelate  (cytosol)
   Genes: WP_017793963.1 or WP_017794465.1

104. Undecaprenyl-diphosphatase
   H2O + Undecaprenyl diphosphate => H+ + Phosphate + Undecaprenyl phosphate  (cytosol)
   Genes: WP_017794308.1

105. Undecaprenyl phosphate transport (external to cytoplasm)
   Undecaprenyl phosphate [extracellular space] => Undecaprenyl phosphate [cytosol]

Subsystem: Cell Envelope Biosynthesis